Organism: Flavobacterium saccharophilum. Proteins placed by automatic annotation (unreviewed entries).

Sub-pathway: glycine from L-serine
Step 1 of 1: glycine hydroxymethyltransferase (EC 2.1.2.1). Genes: glyA (SAMN05444366_1655, A0A1M7DQ94)
  (6R)-5,10-methylene-5,6,7,8-tetrahydrofolate + glycine + H2O = (6S)-5,6,7,8-tetrahydrofolate + L-serine [RHEA:15481]

Pathway: glycine biosynthesis (amino-acid biosynthesis) in Flavobacterium saccharophilum.
